Vesicle trafficking > post-Golgi trafficking > clathrin coated vesicle (CCV) machinery
Medicago truncatula, MapMan bin assignment (PLAZA 5.0)

Identifier: 22.3.1
Parent bin: Vesicle trafficking > post-Golgi trafficking
Child terms with annotated genes: Vesicle trafficking > post-Golgi trafficking > clathrin coated vesicle (CCV) machinery > clathrin triskelion structure (8); Vesicle trafficking > post-Golgi trafficking > clathrin coated vesicle (CCV) machinery > AP-1 trans-Golgi network cargo adaptor complex (7); Vesicle trafficking > post-Golgi trafficking > clathrin coated vesicle (CCV) machinery > AP-2 cargo adaptor complex (4); Vesicle trafficking > post-Golgi trafficking > clathrin coated vesicle (CCV) machinery > AP-3 cargo adaptor complex (4); Vesicle trafficking > post-Golgi trafficking > clathrin coated vesicle (CCV) machinery > AP-4 vacuole cargo adaptor complex (6); Vesicle trafficking > post-Golgi trafficking > clathrin coated vesicle (CCV) machinery > AP-5 cargo adaptor complex (3); Vesicle trafficking > post-Golgi trafficking > clathrin coated vesicle (CCV) machinery > TPLATE cargo co-adaptor complex (12); Vesicle trafficking > post-Golgi trafficking > clathrin coated vesicle (CCV) machinery > CCV accessory factor activities (16); Vesicle trafficking > post-Golgi trafficking > clathrin coated vesicle (CCV) machinery > CCV plasma membrane detachment (2)

Vesicle trafficking > post-Golgi trafficking > clathrin coated vesicle (CCV) machinery > clathrin triskelion structure (8):
Medtr2g013220, Medtr3g070940, Medtr3g464720, Medtr4g088980, Medtr5g071810, Medtr5g071833, Medtr5g082900, Medtr8g098515

Vesicle trafficking > post-Golgi trafficking > clathrin coated vesicle (CCV) machinery > AP-1 trans-Golgi network cargo adaptor complex (7):
Medtr4g076210 Medtr5g087820 Medtr5g034780 Medtr5g098940 Medtr5g033500 Medtr8g063690 Medtr8g069565

Vesicle trafficking > post-Golgi trafficking > clathrin coated vesicle (CCV) machinery > AP-2 cargo adaptor complex (4):
- Medtr1g025190
- Medtr2g084610
- Medtr4g076210
- Medtr5g014330

Vesicle trafficking > post-Golgi trafficking > clathrin coated vesicle (CCV) machinery > AP-3 cargo adaptor complex (4):
Medtr5g079920, Medtr7g111870, Medtr8g077600, Medtr8g104380

Vesicle trafficking > post-Golgi trafficking > clathrin coated vesicle (CCV) machinery > AP-4 vacuole cargo adaptor complex (6):
Medtr3g109922 Medtr3g112190 Medtr5g066050 Medtr7g100010 Medtr8g072250 Medtr8g102180

Vesicle trafficking > post-Golgi trafficking > clathrin coated vesicle (CCV) machinery > AP-5 cargo adaptor complex (3):
Medtr4g074460 Medtr4g081050 Medtr4g118010

Vesicle trafficking > post-Golgi trafficking > clathrin coated vesicle (CCV) machinery > TPLATE cargo co-adaptor complex (12):
- Medtr1g018480
- Medtr3g106900
- Medtr7g031450
- Medtr5g017810
- Medtr7g111080
- Medtr5g017800
- Medtr8g079820
- Medtr8g100105
- Medtr5g099170
- Medtr2g103690
- Medtr3g115640
- Medtr4g128210

Vesicle trafficking > post-Golgi trafficking > clathrin coated vesicle (CCV) machinery > CCV accessory factor activities (16):
- Medtr1g022415
- Medtr1g033880
- Medtr2g008170
- Medtr2g037980
- Medtr2g049770
- Medtr3g080490
- Medtr3g088495
- Medtr3g096790
- Medtr3g111700
- Medtr4g114960
- Medtr4g127440
- Medtr8g008860
- Medtr8g013720
- Medtr8g077150
- Medtr8g079472
- Medtr8g494210

Vesicle trafficking > post-Golgi trafficking > clathrin coated vesicle (CCV) machinery > CCV plasma membrane detachment (2):
- Medtr4g030140
- Medtr4g134680
